Organism: Cajanus Cajan
Source: PigeonpeaCyc enzyme list, placed on PMN pathways by enzyme name (computationally predicted pathway/genome database)

Steps:
1. UDP-α-D-glucose + D-glucopyranose 6-phosphate => α,α-trehalose 6-phosphate + UDP + H+ (EC 2.4.1.15)
   enzyme: trehalose-6-phosphate synthase, encoded by CAJAN_21991.1, CAJAN_25964.1, CAJAN_44148.1, CAJAN_30285.1, CAJAN_36776.1, CAJAN_36778.1, CAJAN_34732.1, CAJAN_12094.1, CAJAN_48073.1, CAJAN_07624.1, CAJAN_29339.1, CAJAN_23418.1, CAJAN_02460.1, CAJAN_16426.1, CAJAN_03339.1, CAJAN_38384.1
2. α,α-trehalose 6-phosphate + H2O => α,α-trehalose + phosphate (EC 3.1.3.12)
   enzyme: trehalose-6-phosphate phosphatase, encoded by CAJAN_19440.1, CAJAN_39626.1, CAJAN_08267.1, CAJAN_38292.1, CAJAN_08816.1, CAJAN_42102.1, CAJAN_34732.1, CAJAN_05013.1, CAJAN_07624.1, CAJAN_48232.1, CAJAN_25698.1, CAJAN_29339.1, CAJAN_23418.1, CAJAN_39473.1, CAJAN_39477.1, CAJAN_01575.1, CAJAN_02460.1, CAJAN_34155.1, CAJAN_34163.1, CAJAN_34164.1, CAJAN_20895.1

Genes (32): CAJAN_21991.1, CAJAN_25964.1, CAJAN_44148.1, CAJAN_30285.1, CAJAN_36776.1, CAJAN_36778.1, CAJAN_34732.1, CAJAN_12094.1, CAJAN_48073.1, CAJAN_07624.1, CAJAN_29339.1, CAJAN_23418.1, CAJAN_02460.1, CAJAN_16426.1, CAJAN_03339.1, CAJAN_38384.1, CAJAN_19440.1, CAJAN_39626.1, CAJAN_08267.1, CAJAN_38292.1, CAJAN_08816.1, CAJAN_42102.1, CAJAN_05013.1, CAJAN_48232.1, CAJAN_25698.1, CAJAN_39473.1, CAJAN_39477.1, CAJAN_01575.1, CAJAN_34155.1, CAJAN_34163.1, CAJAN_34164.1, CAJAN_20895.1

The pathway described above is: trehalose biosynthesis I

Identifier: TRESYN-PWY
Synonyms: trehalose biosynthesis
Pathway class: Trehalose Biosynthesis
Linked pathways: α,α-trehalose -> trehalose degradation II (cytosolic)
Evidence in the reference record: experimental

Summary (from the reference record of this pathway):
General Information: α,α-trehalose is a disaccharide widespread among microorganisms and invertebrates [PMID 4377836], where it plays a role in stress protection, particularly with regard to desiccation, freezing, and heat stress [PMID 2256682, 9302019]. Until recently, it was thought that plants did not produce trehalose. However, using GC-MS and NMR analysis, trehalose was shown to be produced in Arabidopsis [PMID 11520870]. In fact, an Arabidopsis mutant with a T-DNA insertion disrupting AtTPS1 is embryo lethal, indicating that trehalose synthesis plays an essential role in plants [PMID 11851922]. The biosynthesis pathway is the same for all species and comprises two steps: the formation of α,α-trehalose 6-phosphate from glucose and glucose 6-phosphate by a trehalose-6-phosphate synthase (TPS) and the conversion of this compound into trehalose by a trehalose-phosphatase (TPP). In Arabidopsis, a large number of genes were shown to be structurally related to both TPSs and TPPs [PMID 11701378], however, only a handful have been shown so far to possess those activities [PMID 11520870].
